Acetoin degradation in Actinacidiphila reveromycinica

Class: Ketone degradation. Proteins placed by automatic annotation (unreviewed entries).

Other members. Genes: RVR_5941 (A0A7U3VQ59)
